acetyl-CoA biosynthesis III (from citrate)

Organism: Coccomyxa subellipsoidea C-169
Source: CsubellipsoideaCyc 1.0 (computationally predicted pathway/genome database)

Reactions in order:
1. citrate + coenzyme A + ATP => oxaloacetate + acetyl-CoA + phosphate + ADP (EC 2.3.3.8; ATP-CITRATE-PRO-S--LYASE-RXN)
   enzyme: ATP-citrate synthase, encoded by 53513, 53011; evidence: computational

Genes (2): 53513, 53011

Identifier: PWY-5172
Pathway class: Acetyl-CoA Biosynthesis
Part of: superpathway of acetyl-CoA biosynthesis
Linked pathways: acetyl-CoA -> very long chain fatty acid biosynthesis I
Evidence: curator inference

Summary:
Supporting evidence for this pathway in Coccomyxa subellipsoidea C-169: This pathway is on the list of Ubiquitous Plant Pathways, which includes pathways that are thought to be present in all or most land plants. 

Summary from MetaCyc:

Acetyl-CoA is a central metabolite that plays important roles in many aspects of metabolism. In plants, like in animals, mitochondrial acetyl-CoA feeds into the TCA cycle for the generation of energy and reducing power. In the plastid, acetyl-CoA serves as a substrate for de novo fatty acid biosynthesis. In the plant cell cytosol, acetyl-CoA, its derivative malonyl-CoA to be precise, is a precursor for the synthesis of very long chain fatty acids and many secondary metabolites including flavonoids and terpenoids. The distinct pools of acetyl-CoA are generated via different biosynthetic routes in plants. The mitochondrial and plastid acetyl-CoA pools are derived from pyruvate by pyruvate dehydrogenase complex (see pathway pyruvate decarboxylation to acetyl CoA), whereas, the cytosolic pool is derived from citrate and ATP, catalyzed by ATP-citrate lyase. 

Besides plants, the pathway for acetyl-CoA biosynthesis from cirate, illustrated here, also occurs in vertebrates. In vertebrates, de novo fatty acid biosynthesis and cholesterol genesis are cytosolic processes. The acetyl-CoA synthesized from citrate in the cytosol feeds into these processes.
